# RNA biosynthesis > transcriptional regulation > NF-Y transcription factor complex > component NF-YB

Organism: Spirodela polyrhiza
Source: MapMan bin assignment (MapMan store resource 545)

Genes assigned to this bin (9):
- spipo14g0023000
- spipo29g0019400
- spipo2g0080600
- spipo3g0039300
- spipo5g0043500
- spipo5g0043600
- spipo6g0067100
- spipo8g0022600
- spipo9g0015500

Identifier: 15.5.49.2
Parent bin: RNA biosynthesis > transcriptional regulation > NF-Y transcription factor complex
